# Cationic antimicrobial peptide (CAMP) resistance - Echinicola vietnamensis
KEGG pathway evi01503
Organism: Echinicola vietnamensis (Prokaryotes > Bacteria > Bacteroidota > Echinicola)
Derived from the reference map by orthology, which does not show that the pathway is active here.
Class: Human Diseases > Drug resistance: antimicrobial

## Interactions and regulation (reference wiring, genes placed by orthology)
Key: -> activation, -| inhibition, => induced expression, =| repressed expression, --- binding, -+- dissociation, ..> indirect effect, -/- lost interaction, ... state change.
Echvi_0542 [acrA] group (Echvi_0542 [acrA], Echvi_0680 [acrA], Echvi_1391 [acrA], Echvi_1550 [acrA], Echvi_1712 [acrA], Echvi_2473 [acrA], Echvi_2782 [acrA], Echvi_3741 [acrA]) --- Echvi_0541 [acrB] group (Echvi_0541 [acrB], Echvi_0681 [acrB], Echvi_1392 [acrB], Echvi_1551 [acrB], Echvi_1713 [acrB], Echvi_2472 [acrB], Echvi_2781 [acrB], Echvi_3740 [acrB])
the complex of Echvi_0542 [acrA] group + Echvi_0541 [acrB] group --- Echvi_0682 [tolC] group (Echvi_0682 [tolC], Echvi_1393 [tolC], Echvi_1549 [tolC], Echvi_2834 [tolC], Echvi_3742 [tolC], Echvi_4426 [tolC], Echvi_4615 [tolC])
Echvi_2260 [lpxA] -> KDO2-lipid A

## Genes
Echvi_0147: putative lipoprotein NlpE involved in copper resistance [K06079]
Echvi_0114: N-acetylmuramoyl-L-alanine amidase [K01448; EC 3.5.1.28]
Echvi_0558: periplasmic serine protease, Do/DeqQ family [K04771; EC 3.4.21.107]
Echvi_4673: trypsin-like serine protease with C-terminal PDZ domain [K04771; EC 3.4.21.107]
Echvi_0542: RND family efflux transporter, MFP subunit [K03585]
Echvi_0680: RND family efflux transporter, MFP subunit [K03585]
Echvi_1391: RND family efflux transporter, MFP subunit [K03585]
Echvi_1550: RND family efflux transporter, MFP subunit [K03585]
Echvi_1712: RND family efflux transporter, MFP subunit [K03585]
Echvi_2473: RND family efflux transporter, MFP subunit [K03585]
Echvi_2782: RND family efflux transporter, MFP subunit [K03585]
Echvi_3741: RND family efflux transporter, MFP subunit [K03585]
Echvi_0541: hydrophobe/amphiphile efflux-1 (HAE1) family transporter [K18138]
Echvi_0681: cation/multidrug efflux pump [K18138]
Echvi_1392: cation/multidrug efflux pump [K18138]
Echvi_1551: cation/multidrug efflux pump [K18138]
Echvi_1713: cation/multidrug efflux pump [K18138]
Echvi_2472: hydrophobe/amphiphile efflux-1 (HAE1) family transporter [K18138]
Echvi_2781: hydrophobe/amphiphile efflux-1 (HAE1) family transporter [K18138]
Echvi_3740: hydrophobe/amphiphile efflux-1 (HAE1) family transporter [K18138]
Echvi_0682: outer membrane protein [K12340]
Echvi_1393: outer membrane protein [K12340]
Echvi_1549: outer membrane protein [K12340]
Echvi_2834: outer membrane protein [K12340]
Echvi_3742: outer membrane protein [K12340]
Echvi_4426: outer membrane protein [K12340]
Echvi_4615: outer membrane protein [K12340]
Echvi_2260: acyl-(acyl-carrier-protein)--UDP-N-acetylglucosamine O-acyltransferase [K00677; EC 2.3.1.129]
